Organism: Colwellia psychrerythraea. Proteins placed by automatic annotation (unreviewed entries).

Sub-pathway: N-formimidoyl-L-glutamate from L-histidine
Step 1 of 3: histidine ammonia-lyase (EC 4.3.1.3). Genes: ND2E_0367 (A0A099K9L2)
  L-histidine = trans-urocanate + NH4(+) [RHEA:21232]
Step 2 of 3: urocanate hydratase (EC 4.2.1.49). Genes: ND2E_0368 (A0A099K9C9)
  4-imidazolone-5-propanoate = trans-urocanate + H2O [RHEA:13101]
Step 3 of 3: imidazolonepropionase (EC 3.5.2.7). Genes: hutI (ND2E_0370, A0A099KBH7)
  4-imidazolone-5-propanoate + H2O = N-formimidoyl-L-glutamate [RHEA:23660]

Pathway: L-histidine degradation into L-glutamate (amino-acid degradation) in Colwellia psychrerythraea.
